Organism: Paenibacillus phyllosphaerae. Proteins placed by automatic annotation (unreviewed entries).

Sub-pathway: IMP from hypoxanthine
Step 1 of 1: hypoxanthine phosphoribosyltransferase (EC 2.4.2.8). Genes: FHS18_006246 (A0A7W5FR44)
  GMP + diphosphate = guanine + 5-phospho-alpha-D-ribose 1-diphosphate [RHEA:25424]
  IMP + diphosphate = hypoxanthine + 5-phospho-alpha-D-ribose 1-diphosphate [RHEA:17973]

Pathway: IMP biosynthesis via salvage pathway (purine metabolism) in Paenibacillus phyllosphaerae.
